# Glycerolipid metabolism - Pragia fontium
KEGG pathway pfq00561
Organism: Pragia fontium (Prokaryotes > Bacteria > Enterobacteria > Pragia)
Derived from the reference map by orthology, which does not show that the pathway is active here.
Class: Metabolism > Lipid metabolism

[Reactions]
sn-Glycerol 3-phosphate => 1-Acyl-sn-glycerol 3-phosphate. sn-Glycerol 3-phosphate + Acyl-CoA <=> 1-Acyl-sn-glycerol 3-phosphate + CoA (R00851, EC 2.3.1.15). Catalysed by glycerol-3-phosphate O-acyltransferase: QQ39_15725.
1-Acyl-sn-glycerol 3-phosphate => Phosphatidate. Phosphatidate + CoA <=> 1-Acyl-sn-glycerol 3-phosphate + Acyl-CoA (R02241, EC 2.3.1.51). Catalysed by 1-acyl-sn-glycerol-3-phosphate acyltransferase: QQ39_14640.
Glycerol => sn-Glycerol 3-phosphate. ATP + Glycerol <=> ADP + sn-Glycerol 3-phosphate (R00847, EC 2.7.1.30). Catalysed by glycerol kinase: glpK (QQ39_16815), QQ39_14425.
Acyl phosphate + sn-Glycerol 3-phosphate => 1-Acyl-sn-glycerol 3-phosphate. Acyl phosphate + sn-Glycerol 3-phosphate <=> 1-Acyl-sn-glycerol 3-phosphate + Orthophosphate (R12241, EC 2.3.1.275). Catalysed by acyl phosphate:glycerol-3-phosphate acyltransferase: QQ39_14765.
1,2-Diacyl-sn-glycerol => Phosphatidate. ATP + 1,2-Diacyl-sn-glycerol <=> ADP + Phosphatidate (R02240, EC 2.7.1.107). Catalysed by diacylglycerol kinase (ATP): QQ39_15720.
Glycerone => Glycerone phosphate. Phosphoenolpyruvate + Glycerone <=> Pyruvate + Glycerone phosphate (R01012, EC 2.7.1.121). Catalysed by phosphoenolpyruvate---glycerone phosphotransferase subunit DhaK: QQ39_02935; phosphoenolpyruvate---glycerone phosphotransferase subunit DhaL: QQ39_02940.
D-Glycerate => 2-Phospho-D-glycerate. D-Glycerate + ATP <=> 2-Phospho-D-glycerate + ADP (R08572, EC 2.7.1.165). Catalysed by glycerate 2-kinase: QQ39_03405, QQ39_04705.
Glycerol <=> D-Glyceraldehyde. Glycerol + NADP+ <=> D-Glyceraldehyde + NADPH + H+ (R01041, EC 1.1.1.2). Catalysed by alcohol dehydrogenase (NADP+): QQ39_14375.
Acyl-[acyl-carrier protein] => Acyl phosphate. Acyl-[acyl-carrier protein] + Orthophosphate <=> Acyl phosphate + Acyl-carrier protein (R12240, EC 2.3.1.274). Catalysed by phosphate acyltransferase: QQ39_09020.
